abscisic acid degradation by glucosylation

Organism: Brassica rapa ssp. Pekinensis
Source: ChinesecabbageCyc enzyme list, placed on PMN pathways by enzyme name (computationally predicted pathway/genome database)

Identifier: PWY-5272
Synonyms: abscisic acid inactivation; abscisic acid degradation II; ABA conjugation pathway; abscisic acid conjugation pathway
Pathway class: Abscisic Acid Degradation; Metabolite Interconversion
Linked pathways: 2-cis-abscisate -> abscisic acid biosynthesis
Expected taxonomic range: Embryophyta
Evidence in the reference record: author statement, experimental
References: PMID 15862093, 12114582

Summary (from the reference record of this pathway):
General Information: The plant hormone abscisic acid (ABA) is involved in the regulation of several crucial physiological and developmental processes in plants, as well as in the adaptative responses to environmental stresses. The regulation of these processes hinges on the size of the bioactive ABA pool. This pool is thought to be maintained through a finely tuned equilibrium between ABA biosynthesis and catabolism. Among the ABA catabolic pathways, the 8'-hydroxylation pathway leading to the formation of phaseic acid (PA) appears to be the major regulation point. Another important ABA catabolic route operates through the conjugation of ABA (or its hydroxylated derivatives such as PA) with glucose. One of the most widespread conjugates is β-D-glucopyranosyl abscisate (ABA-GE) [PMID 16662451]. ABA conjugates are thought to be physiologically inactive and to accumulate in vacuoles as the plant matures [PMID 16664479]. Recently, however, ABA-GE was postulated to be involved in the long-distance transport of ABA through the vascular system [PMID 11741037]. About this pathway: The glucosylation of ABA to form ABA-GE has been shown to be catalyzed by a number of glucosyltransferases from Adzuki bean and Arabidopsis thaliana [PMID 12114582]. These enzymes require UDP-glucose as substrate for the reaction. They tend to be able to use a variety of substrates such as indole-3-acetate or trans-cinnamate. The existence of a β-glucosidase able to catalyze the release of ABA from ABA-GE has been reported in crude extracts of barley leaves, more specifically in the intercellular washing fluid [PMID 10948220].

Steps:
1. UDP-α-D-glucose + 2-cis-abscisate => β-D-glucopyranosyl abscisate + UDP (EC 2.4.1.263; RXN-8155)
   enzyme: abscisic acid glucosyltransferase, encoded by BRAA03G016000.3.5C, BRAA03G040470.3.5C, BRAA03G046700.3.5C, BRAA03G062680.3.5C, BRAA03G062700.3.5C, BRAA04G018070.3.5C, BRAA09G056030.3.5C, BRAA09G056040.3.5C, BRAA05G026150.3.5C, BRAA05G026170.3.5C, BRAA10G004270.3.5C, BRAA01G004180.3.5C, BRAA01G021250.3.5C, BRAA01G021510.3.5C, BRAA01G029300.3.5C, BRAA01G033170.3.5C, BRAA08G011750.3.5C, BRAA08G016620.3.5C
   follows step 2
2. β-D-glucopyranosyl abscisate + H2O => 2-cis-abscisate + D-glucopyranose + H+ (EC 3.2.1.175; RXN-11469)
   no enzyme is linked to this step in the database

Genes (18): BRAA03G016000.3.5C, BRAA03G040470.3.5C, BRAA03G046700.3.5C, BRAA03G062680.3.5C, BRAA03G062700.3.5C, BRAA04G018070.3.5C, BRAA09G056030.3.5C, BRAA09G056040.3.5C, BRAA05G026150.3.5C, BRAA05G026170.3.5C, BRAA10G004270.3.5C, BRAA01G004180.3.5C, BRAA01G021250.3.5C, BRAA01G021510.3.5C, BRAA01G029300.3.5C, BRAA01G033170.3.5C, BRAA08G011750.3.5C, BRAA08G016620.3.5C
